# Steroid biosynthesis - Burkholderia mallei NCTC 10247
KEGG pathway bmn00100
Organism: Burkholderia mallei NCTC 10247 (Prokaryotes > Bacteria > Betaproteobacteria > Burkholderia)
Projected from a reference pathway through KEGG orthologs, so not all of it need apply to this organism.
Class: Metabolism > Lipid metabolism

[Reactions]
- trans,trans-Farnesyl diphosphate => Presqualene diphosphate. 2 trans,trans-Farnesyl diphosphate <=> Diphosphate + Presqualene diphosphate (R00702, EC 2.5.1.21). Catalysed by farnesyl-diphosphate farnesyltransferase: BMA10247_A2107.
- Presqualene diphosphate => Squalene. Presqualene diphosphate + NADPH + H+ <=> Diphosphate + Squalene + NADP+ (R02872, EC 2.5.1.21). Catalysed by farnesyl-diphosphate farnesyltransferase: BMA10247_A2107.
